Carbohydrate metabolism > sucrose metabolism > regulation of sucrose/starch partitioning > bifunctional 6-phosphofructo-2-kinase and fructose-2,6-bisphosphatase
Capsicum annuum, MapMan bin assignment (PLAZA 5.0)

Identifier: 3.1.5.1
Parent bin: Carbohydrate metabolism > sucrose metabolism > regulation of sucrose/starch partitioning

Genes assigned to this bin (1):
- CAN.G1095.9
